EMBL GEMs Vibrio alginolyticus NBRC 15630 ATCC 17749: Transport
Organism: Vibrio alginolyticus NBRC 15630 ATCC 17749
91 reactions and 98 genes.
The model file names no subsystems; reactions are grouped by the subsystem or pathway that their identifiers have in BiGG, VMH, KEGG or MetaCyc, so a group may be only a fragment of its pathway.

1. 2  hydroxymethyl phenol transport inout via proton symport (2HXMPt6)
   H+ [extracellular space] + 2 Hydroxymethyl phenol [extracellular space] ⇌ H+ [cytosol] + 2 Hydroxymethyl phenol [cytosol]

2. 2 Phosphoglycolate transport inout via proton symport (2PGLYCt6)
   H+ [extracellular space] + 2-Phosphoglycolate [extracellular space] ⇌ 2-Phosphoglycolate [cytosol] + H+ [cytosol]

3. N-Acetyl-D-glucosamine transport via PEP:Pyr PTS (ACGApts)
   Phosphoenolpyruvate [cytosol] + N-Acetyl-D-glucosamine [extracellular space] → N-Acetyl-D-glucosamine 6-phosphate [cytosol] + Pyruvate [cytosol]
   Genes: WP_005384641.1 or (NAL94_RS19630 [WP_005382043_1] and WP_005384641.1 and ptsI [WP_005389298_1]) or (ptsG [WP_005372959_1] and crr [WP_005382041_1] and NAL94_RS19630 [WP_005382043_1] and ptsI [WP_005389298_1])

4. Adenosine transport in via proton symport (ADNt2)
   Adenosine [extracellular space] + H+ [extracellular space] → Adenosine [cytosol] + H+ [cytosol]
   Genes: NAL94_RS11200 [WP_005380131_1]

5. L-arabinose transport via proton symport (ARBt2r)
   L-Arabinose [extracellular space] + H+ [extracellular space] ⇌ L-Arabinose [cytosol] + H+ [cytosol]

6. L aspartate reversible transport via proton symport (ASPt2r)
   L-Aspartate [extracellular space] + H+ [extracellular space] ⇌ L-Aspartate [cytosol] + H+ [cytosol]
   Genes: WP_017820133.1

7. R R  butanediol transport (BTDt_RR)
   R R 2 3 Butanediol [cytosol] ⇌ R R 2 3 Butanediol [extracellular space]

8. Cadminum transport out via antiport (CD2t4)
   Cadmium [cytosol] + H+ [extracellular space] + Potassium [extracellular space] → H+ [cytosol] + Potassium [cytosol] + Cadmium [extracellular space]

9. Cellobiose transport via PEP:Pyr PTS (CELLBpts_1)
   Phosphoenolpyruvate [cytosol] + Cellobiose [extracellular space] → Pyruvate [periplasm] + 6pgg c [cytosol]
   Genes: WP_020480920.1

10. Citrate transport in via Mn complex (CITt11)
   Citrate [extracellular space] + H+ [extracellular space] + Mn2+ [extracellular space] → Citrate [cytosol] + H+ [cytosol] + Mn2+ [cytosol]

11. Citrate transport in via Ni complex (CITt12)
   Citrate [extracellular space] + H+ [extracellular space] + Nickel [extracellular space] → Citrate [cytosol] + H+ [cytosol] + Nickel [cytosol]

12. Citrate transport in via Co complex (CITt13)
   Citrate [extracellular space] + Co2+ [extracellular space] + H+ [extracellular space] → Citrate [cytosol] + Co2+ [cytosol] + H+ [cytosol]

13. L-carnitine transport via ABC system (CRNabc)
   ATP [cytosol] + H2O [cytosol] + L-Carnitine [extracellular space] → ADP [cytosol] + L-Carnitine [cytosol] + H+ [cytosol] + Phosphate [cytosol]

14. Cytosine transport in via proton symport (CSNt2)
   Cytosine [extracellular space] + H+ [extracellular space] → Cytosine [cytosol] + H+ [cytosol]
   Genes: WP_017819866.1

15. Cytidine transport in via proton symport (CYTDt2)
   Cytidine [extracellular space] + H+ [extracellular space] → Cytidine [cytosol] + H+ [cytosol]
   Genes: NAL94_RS11200 [WP_005380131_1] or NAL94_RS05570 [WP_017635515_1]

16. Diacetyl transport out via proton antiport (DACTt3)
   H+ [extracellular space] + Diacetyl [cytosol] → H+ [cytosol] + Diacetyl [extracellular space]

17. D-alanine transport via proton symport (DALAt2r)
   D-Alanine [extracellular space] + H+ [extracellular space] ⇌ D-Alanine [cytosol] + H+ [cytosol]
   Genes: NAL94_RS20545 [WP_005381681_1] or NAL94_RS21145 [WP_005381800_1]

18. Ethanolamine transport inout via proton symport (ETHAt6)
   Ethanolamine [extracellular space] + H+ [extracellular space] → Ethanolamine [cytosol] + H+ [cytosol]
   Genes: eat [WP_005373969_1]

19. Iron (II) transport via ABC system (FE2abc)
   ATP [cytosol] + H2O [cytosol] + Fe2+ [extracellular space] → ADP [cytosol] + Fe2+ [cytosol] + H+ [cytosol] + Phosphate [cytosol]
   Genes: WP_017819946.1 or WP_017821856.1

20. Iron (III) transport via ABC system (FE3abc), EC 3.6.3.30
   ATP [cytosol] + H2O [cytosol] + Fe3+ [extracellular space] → ADP [cytosol] + Fe3+ [cytosol] + H+ [cytosol] + Phosphate [cytosol]
   Genes: WP_017821856.1

21. Iron  III  dicitrate transport via ABC system (FEDCabc)
   ATP [cytosol] + H2O [cytosol] + 2 Citrate [extracellular space] + Fe3+ [extracellular space] → ADP [cytosol] + 2 Citrate [cytosol] + Fe3+ [cytosol] + H+ [cytosol] + Phosphate [cytosol]
   Genes: WP_017820091.1

22. D-fructose transport via PEP:Pyr PTS (FRUpts)
   Phosphoenolpyruvate [cytosol] + D-Fructose [extracellular space] → D-Fructose 1-phosphate [cytosol] + Pyruvate [cytosol]
   Genes: ptsN [WP_005381116_1] or (WP_017820258.1 and WP_017820962.1) or (NAL94_RS19630 [WP_005382043_1] and ptsI [WP_005389298_1] and WP_017820961.1 and WP_017820962.1)

23. Fumarate reversible transport via symport (FUMt2r)
   Fumarate [extracellular space] + H+ [extracellular space] ⇌ Fumarate [cytosol] + H+ [cytosol]
   Genes: NAL94_RS20390 [WP_005381625_1]

24. Glucose-6-phosphate transport via phosphate antiport (G6Pt6_2)
   2 Phosphate [cytosol] + D-Glucose 6-phosphate [extracellular space] → D-Glucose 6-phosphate [cytosol] + 2 Phosphate [extracellular space]
   Genes: WP_021707729.1

25. D-gluconate transport via proton symport, reversible (GLCNt2r)
   D-Gluconate [extracellular space] + H+ [extracellular space] ⇌ D-Gluconate [cytosol] + H+ [cytosol]
   Genes: NAL94_RS02770 [WP_005375369_1] or WP_012841240.1

26. D-glucose transport via PEP:Pyr PTS (GLCpts)
   Phosphoenolpyruvate [cytosol] + D-Glucose [extracellular space] → D-Glucose 6-phosphate [cytosol] + Pyruvate [cytosol]
   Genes: ptsG [WP_005372959_1] and crr [WP_005382041_1] and NAL94_RS19630 [WP_005382043_1] and ptsI [WP_005389298_1]

27. L-glutamine transport via ABC system (GLNabc), EC 3.6.3.21
   ATP [cytosol] + H2O [cytosol] + L-Glutamine [extracellular space] → ADP [cytosol] + L-Glutamine [cytosol] + H+ [cytosol] + Phosphate [cytosol]
   Genes: WP_005374479.1 and NAL94_RS15620 [WP_005377325_1] and WP_017820522.1

28. L-glutamate transport via ABC system (GLUabc), EC 3.6.3.21
   ATP [cytosol] + H2O [cytosol] + L-Glutamate [extracellular space] → ADP [cytosol] + L-Glutamate [cytosol] + H+ [cytosol] + Phosphate [cytosol]
   Genes: NAL94_RS15620 [WP_005377325_1] and WP_031777253.1

29. L glutamate transport via proton symport  reversible (GLUt2r)
   L-Glutamate [extracellular space] + H+ [extracellular space] ⇌ L-Glutamate [cytosol] + H+ [cytosol]
   Genes: NAL94_RS13575 [WP_005376774_1] or WP_017820133.1

30. Na+/glutamate symport (GLUt4)
   L-Glutamate [extracellular space] + Sodium [extracellular space] → L-Glutamate [cytosol] + Sodium [cytosol]
   Genes: gltS [WP_005374448_1] or NAL94_RS13575 [WP_005376774_1] or WP_005377885.1 or WP_017820133.1

31. Glycerol 3 phosphate transport in via proton symport (GLY3Pt2)
   Glycerol 3-phosphate [extracellular space] + H+ [extracellular space] → Glycerol 3-phosphate [cytosol] + H+ [cytosol]
   Genes: WP_005376086.1

32. Glycine transport via ABC system (GLYabcpp)
   ATP [cytosol] + H2O [cytosol] + Glycine [periplasm] → ADP [cytosol] + Glycine [cytosol] + H+ [cytosol] + Phosphate [cytosol]
   Genes: NAL94_RS15775 [WP_005377400_1] and NAL94_RS15785 [WP_005377402_1] and NAL94_RS15790 [WP_005377403_1] and WP_017821868.1

33. Glycine betaine transport via proton symport, reversible (GLYBt2r)
   Glycine betaine [extracellular space] + H+ [extracellular space] ⇌ Glycine betaine [cytosol] + H+ [cytosol]
   Genes: NAL94_RS13885 [WP_005376879_1] or NAL94_RS16800 [WP_005377772_1] or WP_021035854.1

34. Glycerol-3-phosphate : phosphate antiporter (GLYC3Pt6)
   Phosphate [cytosol] + Glycerol 3-phosphate [extracellular space] → Glycerol 3-phosphate [cytosol] + Phosphate [extracellular space]
   Genes: WP_005376086.1 or glpT [WP_005380199_1]

35. Hexadecanoate transport via proton symport (HDCAt2)
   H+ [extracellular space] + Hexadecanoate (n-C16:0) [extracellular space] → H+ [cytosol] + Hexadecanoate (n-C16:0) [cytosol]
   Genes: WP_005380526.1

36. Hexadecanoate transport via proton symport (HDCAt2pp)
   H+ [periplasm] + Hexadecanoate (n-C16:0) [periplasm] → H+ [cytosol] + Hexadecanoate (n-C16:0) [cytosol]
   Genes: WP_005380526.1 or WP_017820138.1 or WP_017821929.1

37. Mercury transport (HGt)
   Hg2+ [extracellular space] ⇌ Hg2+ [cytosol]

38. Hydroquinone transport inout via proton symport (HQNt6)
   H+ [extracellular space] + Hydroquinone [extracellular space] ⇌ H+ [cytosol] + Hydroquinone [cytosol]

39. Indoleacetaldehyde transport  extracellular (ID3ACALDt)
   Indole 3 acetaldehyde [cytosol] ⇌ Indole 3 acetaldehyde [extracellular space]

40. L isoleucine reversible transport via proton symport (ILEt2r)
   H+ [extracellular space] + L-Isoleucine [extracellular space] ⇌ H+ [cytosol] + L-Isoleucine [cytosol]
   Genes: brnQ [WP_005381792_1]

41. Inositol transport in via proton symport (INSTt2)
   H+ [extracellular space] + Myo-Inositol [extracellular space] ⇌ H+ [cytosol] + Myo-Inositol [cytosol]

42. Potassium transport via uniport (facilitated diffusion) (Kt1)
   Potassium [extracellular space] → Potassium [cytosol]
   Genes: WP_017820047.1

43. L leucine reversible transport via proton symport (LEUt2r)
   H+ [extracellular space] + L-Leucine [extracellular space] ⇌ H+ [cytosol] + L-Leucine [cytosol]
   Genes: brnQ [WP_005381792_1]

44. L-leucine transport in via sodium symport (LEUt4rpp)
   L-Leucine [periplasm] + Sodium [periplasm] ⇌ L-Leucine [cytosol] + Sodium [cytosol]
   Genes: brnQ [WP_005381792_1]

45. L lysine transport out via proton antiport reversible (LYSt3r)
   L-Lysine [cytosol] + H+ [extracellular space] → H+ [cytosol] + L-Lysine [extracellular space]
   Genes: NAL94_RS15100 [WP_005377098_1]

46. Malate HNa lactate antiporter (MALt10)
   L-Lactate [cytosol] + Sodium [cytosol] + 2 H+ [extracellular space] + L-Malate [extracellular space] → 2 H+ [cytosol] + L-Malate [cytosol] + L-Lactate [extracellular space] + Sodium [extracellular space]
   Genes: WP_005380726.1

47. L malate reversible transport via proton symport (MALt2r)
   H+ [extracellular space] + L-Malate [extracellular space] ⇌ H+ [cytosol] + L-Malate [cytosol]
   Genes: NAL94_RS20390 [WP_005381625_1]

48. Maltose transport via ABC system (MALTabc), EC 3.6.3.19
   ATP [cytosol] + H2O [cytosol] + Maltose [extracellular space] → ADP [cytosol] + H+ [cytosol] + Maltose [cytosol] + Phosphate [cytosol]
   Genes: NAL94_RS04195 [WP_005374784_1] and malK [WP_005375271_1] and malE [WP_005375272_1] and malG [WP_005375275_1] and WP_017821250.1

49. Maltohexaose transport via ABC system (MALTHXabc)
   ATP [cytosol] + H2O [cytosol] + Maltohexaose [extracellular space] → ADP [cytosol] + H+ [cytosol] + Maltohexaose [cytosol] + Phosphate [cytosol]
   Genes: NAL94_RS04195 [WP_005374784_1] and malK [WP_005375271_1] and malE [WP_005375272_1] and malG [WP_005375275_1] and WP_017821250.1

50. Maltotriose transport via ABC system (MALTTRabc), EC 3.6.3
   ATP [cytosol] + H2O [cytosol] + Maltotriose [extracellular space] → ADP [cytosol] + H+ [cytosol] + Maltotriose [cytosol] + Phosphate [cytosol]
   Genes: NAL94_RS04195 [WP_005374784_1] and malK [WP_005375271_1] and malE [WP_005375272_1] and malG [WP_005375275_1] and WP_017821250.1

51. MAN6P transport inout via proton symport (MAN6Pt6)
   H+ [extracellular space] + D-Mannose 6-phosphate [extracellular space] ⇌ H+ [cytosol] + D-Mannose 6-phosphate [cytosol]

52. Mannotetraose transport via ABC transporter (MANTTRabc)
   ATP [cytosol] + H2O [cytosol] + Mannotetraose [extracellular space] → ADP [cytosol] + H+ [cytosol] + Phosphate [cytosol] + Mannotetraose [cytosol]

53. L-methionine transport via ABC system (METabc)
   ATP [cytosol] + H2O [cytosol] + L-Methionine [extracellular space] → ADP [cytosol] + H+ [cytosol] + L-Methionine [cytosol] + Phosphate [cytosol]
   Genes: NAL94_RS20145 [WP_005381966_1] and NAL94_RS20140 [WP_005383604_1] and WP_017635676.1

54. Magnesium transport in/out via permease (no H+) (MGt5)
   Magnesium [extracellular space] → Magnesium [cytosol]
   Genes: NAL94_RS11035 [WP_005380062_1] or mgtE [WP_005381121_1] or WP_005391702.1

55. Mannitol transport via PEP:Pyr PTS (MNLpts)
   Phosphoenolpyruvate [cytosol] + D-Mannitol [extracellular space] → D-Mannitol 1-phosphate [cytosol] + Pyruvate [cytosol]
   Genes: NAL94_RS21720 [WP_005379710_1] and NAL94_RS19630 [WP_005382043_1] and ptsI [WP_005389298_1]

56. NADH: quinone oxidoreductas, NQR-type (NADHNQR)
   4 H+ [cytosol] + Sodium [cytosol] + Nicotinamide adenine dinucleotide - reduced [cytosol] + Ubiquinone-8 [cytosol] → Nicotinamide adenine dinucleotide [cytosol] + Ubiquinol-8 [cytosol] + 3 H+ [periplasm] + Sodium [periplasm]
   Genes: NAL94_RS11510 [WP_005380264_1] and NAL94_RS11515 [WP_005380265_1] and WP_005380267.1 and NAL94_RS11525 [WP_005380269_1] and nqrE [WP_005380270_1] and nqrF [WP_005380271_1]

57. Sodium proton antiporter (H:NA is 2) (NAt3_2)
   Sodium [cytosol] + 2 H+ [extracellular space] → 2 H+ [cytosol] + Sodium [extracellular space]
   Genes: WP_017821192.1

58. Active co2 transporter facilitator (periplasm) (NDH1_4pp)
   3 H+ [cytosol] + H2O [cytosol] + Nicotinamide adenine dinucleotide phosphate - reduced [cytosol] + CO2 [periplasm] + Plastoquinone [periplasm] → Bicarbonate [cytosol] + Nicotinamide adenine dinucleotide phosphate [cytosol] + 3 H+ [periplasm] + Plastoquinol [periplasm]

59. Ammonia ireversible transport (periplasm) (NH4tpp_1)
   H+ [periplasm] + Ammonium [periplasm] → H+ [cytosol] + Ammonium [cytosol]
   Genes: NAL94_RS10920 [WP_005386568_1]

60. O-antigen unit (O5) translocase (OAO5t3pp)
   H+ [periplasm] + Undecaprenyl diphosphate galactose-rhamnose-mannose-abequose-acetyl [cytosol] → H+ [cytosol] + Undecaprenyl diphosphate galactose-rhamnose-mannose-abequose-acetyl [periplasm]

61. O-antigen unit (O5) translocase (OAO5t3ex)
   Undecaprenyl diphosphate galactose-rhamnose-mannose-abequose-acetyl [periplasm] → Undecaprenyl diphosphate galactose-rhamnose-mannose-abequose-acetyl [extracellular space]

62. Octadecanoate transport via proton symport (OCDCAt2)
   H+ [extracellular space] + Octadecanoate (n-C18:0) [extracellular space] → H+ [cytosol] + Octadecanoate (n-C18:0) [cytosol]
   Genes: WP_005380526.1

63. Octadecanoate transport via proton symport (OCDCAt2pp)
   H+ [periplasm] + Octadecanoate (n-C18:0) [periplasm] → H+ [cytosol] + Octadecanoate (n-C18:0) [cytosol]
   Genes: NAL94_RS12245 [WP_005380523_1]

64. Octadecenoate transport via proton symport (OCDCEAt2pp)
   H+ [periplasm] + Octadecenoate (n-C18:1) [periplasm] → H+ [cytosol] + Octadecenoate (n-C18:1) [cytosol]
   Genes: NAL94_RS12245 [WP_005380523_1]

65. PACt2r
   H+ [extracellular space] + Phenylacetic acid [extracellular space] ⇌ H+ [cytosol] + Phenylacetic acid [cytosol]

66. Phosphate transport via ABC system (PIabc), EC 3.6.3.27
   ATP [cytosol] + H2O [cytosol] + Phosphate [extracellular space] → ADP [cytosol] + H+ [cytosol] + 2 Phosphate [cytosol]
   Genes: pstB [WP_005375156_1] or (NAL94_RS03295 [WP_005375153_1] and pstC [WP_005375154_1] and pstB [WP_005375156_1] and pstA [WP_005383923_1])

67. Phosphate transport in/out via three Na+ symporter (PIt7)
   3 Sodium [extracellular space] + Phosphate [extracellular space] → 3 Sodium [cytosol] + Phosphate [cytosol]
   Genes: NAL94_RS21035 [WP_025768431_1]

68. L-proline transport via ABC system (PROabc)
   ATP [cytosol] + H2O [cytosol] + L-Proline [extracellular space] → ADP [cytosol] + H+ [cytosol] + Phosphate [cytosol] + L-Proline [cytosol]
   Genes: WP_005377777.1 and WP_005377779.1 and WP_017820937.1

69. Putrescine transport via ABC system (PTRCabc), EC 3.6.3.31
   ATP [cytosol] + H2O [cytosol] + Putrescine [extracellular space] → ADP [cytosol] + H+ [cytosol] + Phosphate [cytosol] + Putrescine [cytosol]
   Genes: WP_005377510.1 and potB [WP_005377512_1] and WP_005377521.1 and potC [WP_005389180_1]

70. QUINtex
   Quinate [extracellular space] ⇌ Quinate [periplasm]

71. Raffinose transport in via proton symport (RAFFINt2)
   H+ [extracellular space] + Raffinose [extracellular space] → H+ [cytosol] + Raffinose [cytosol]

72. D-ribose transport via ABC system (RIBabc), EC 3.6.3.17
   ATP [cytosol] + H2O [cytosol] + D-Ribose [extracellular space] → ADP [cytosol] + H+ [cytosol] + Phosphate [cytosol] + D-Ribose [cytosol]
   Genes: rbsB [WP_005373143_1] and rbsC [WP_005382618_1] and WP_005382620.1 and WP_017820312.1

73. L serine reversible transport via proton symport (SERt2r)
   H+ [extracellular space] + L-Serine [extracellular space] ⇌ H+ [cytosol] + L-Serine [cytosol]
   Genes: WP_017820237.1

74. Sulfate transport in via proton symport (SO4t2)
   H+ [extracellular space] + Sulfate [extracellular space] → H+ [cytosol] + Sulfate [cytosol]
   Genes: NAL94_RS13115 [WP_005380840_1]

75. Spermidine transport via ABC system (SPMDabc), EC 3.6.3.31
   ATP [cytosol] + H2O [cytosol] + Spermidine [extracellular space] → ADP [cytosol] + H+ [cytosol] + Phosphate [cytosol] + Spermidine [cytosol]
   Genes: WP_005377510.1 and potB [WP_005377512_1] and WP_005377521.1 and potC [WP_005389180_1]

76. Sulfur diffusion (St)
   Sulfur [extracellular space] ⇌ Sulfur [cytosol]
   Genes: none (spontaneous)

77. Succinate efflux via proton symport (SUCCt2b)
   H+ [cytosol] + Succinate [cytosol] → H+ [extracellular space] + Succinate [extracellular space]
   Genes: dcuC [WP_005376528_1]

78. Sucrose transport via PEP:Pyr PTS (SUCpts)
   Phosphoenolpyruvate [cytosol] + Sucrose [extracellular space] → Pyruvate [cytosol] + Sucrose 6-phosphate [cytosol]
   Genes: WP_017819848.1

79. Sulfate transport via ABC system (SULabc), EC 3.6.3.25
   ATP [cytosol] + H2O [cytosol] + Sulfate [extracellular space] → ADP [cytosol] + H+ [cytosol] + Phosphate [cytosol] + Sulfate [cytosol]
   Genes: WP_021034015.1

80. Thiamine transport via ABC system (THMabc)
   ATP [cytosol] + H2O [cytosol] + Thiamin [extracellular space] → ADP [cytosol] + H+ [cytosol] + Phosphate [cytosol] + Thiamin [cytosol]
   Genes: thiQ [WP_005379648_1] and WP_017820277.1 and WP_017820278.1

81. Thymidine transport in via proton symport (THMDt2)
   H+ [extracellular space] + Thymidine [extracellular space] → H+ [cytosol] + Thymidine [cytosol]
   Genes: NAL94_RS11200 [WP_005380131_1] or NAL94_RS05570 [WP_017635515_1]

82. Thymine transport inout via proton symport (THMt6)
   H+ [extracellular space] + Thymine [extracellular space] ⇌ H+ [cytosol] + Thymine [cytosol]

83. Trehalose transport via PEP:Pyr PTS (TREpts), EC 2.7.1.69
   Phosphoenolpyruvate [cytosol] + Trehalose [extracellular space] → Pyruvate [cytosol] + Alpha,alpha'-Trehalose 6-phosphate [cytosol]
   Genes: crr [WP_005382041_1] and NAL94_RS19630 [WP_005382043_1] and treB [WP_005383602_1] and ptsI [WP_005389298_1]

84. Thiosulfate transport via ABC system (TSULabc), EC 3.6.3.25
   ATP [cytosol] + H2O [cytosol] + Thiosulfate [extracellular space] → ADP [cytosol] + H+ [cytosol] + Phosphate [cytosol] + Thiosulfate [cytosol]
   Genes: WP_021034015.1

85. Tetradecanoate transport via proton symport (TTDCAt2)
   H+ [extracellular space] + Tetradecanoate (n-C14:0) [extracellular space] → H+ [cytosol] + Tetradecanoate (n-C14:0) [cytosol]
   Genes: WP_005380526.1

86. L tyrosine reversible transport via proton symport (TYRt2r)
   H+ [extracellular space] + L-Tyrosine [extracellular space] ⇌ H+ [cytosol] + L-Tyrosine [cytosol]
   Genes: WP_017820629.1

87. Uracil transport in via proton symport (URAt2)
   H+ [extracellular space] + Uracil [extracellular space] → H+ [cytosol] + Uracil [cytosol]
   Genes: NAL94_RS11900 [WP_005389855_1]

88. L valine reversible transport via proton symport (VALt2r)
   H+ [extracellular space] + L-Valine [extracellular space] ⇌ H+ [cytosol] + L-Valine [cytosol]
   Genes: brnQ [WP_005381792_1]

89. Xanthine transport in via proton symport (XANt2)
   H+ [extracellular space] + Xanthine [extracellular space] → H+ [cytosol] + Xanthine [cytosol]
   Genes: WP_005379335.1

90. Formate transport in via proton symport (FORt2)
   Formate [extracellular space] + H+ [extracellular space] → Formate [cytosol] + H+ [cytosol]
   Genes: focA [WP_005378146_1] or NAL94_RS01160 [WP_005387971_1]

91. Formate transport via diffusion (FORti)
   Formate [cytosol] → Formate [extracellular space]
   Genes: focA [WP_005378146_1]

Genes: WP_005384641.1, NAL94_RS19630, ptsI, ptsG, crr, NAL94_RS11200, WP_017820133.1, WP_020480920.1, WP_017819866.1, NAL94_RS05570, NAL94_RS20545, NAL94_RS21145, eat, WP_017819946.1, WP_017821856.1, WP_017820091.1, focA, NAL94_RS01160, ptsN, WP_017820258.1, WP_017820962.1, WP_017820961.1, NAL94_RS20390, WP_021707729.1, NAL94_RS02770, WP_012841240.1, WP_005374479.1, NAL94_RS15620, WP_017820522.1, WP_031777253.1, NAL94_RS13575, gltS, WP_005377885.1, WP_005376086.1, NAL94_RS15775, NAL94_RS15785, NAL94_RS15790, WP_017821868.1, NAL94_RS13885, NAL94_RS16800, WP_021035854.1, glpT, WP_005380526.1, WP_017820138.1, WP_017821929.1, brnQ, WP_017820047.1, NAL94_RS15100, WP_005380726.1, NAL94_RS04195, malK, malE, malG, WP_017821250.1, NAL94_RS20145, NAL94_RS20140, WP_017635676.1, NAL94_RS11035, mgtE, WP_005391702.1, NAL94_RS21720, NAL94_RS11510, NAL94_RS11515, WP_005380267.1, NAL94_RS11525, nqrE, nqrF, WP_017821192.1, NAL94_RS10920, NAL94_RS12245, pstB, NAL94_RS03295, pstC, pstA, NAL94_RS21035, WP_005377777.1, WP_005377779.1, WP_017820937.1, WP_005377510.1, potB, WP_005377521.1, potC, rbsB, rbsC, WP_005382620.1, WP_017820312.1, WP_017820237.1, NAL94_RS13115, dcuC, WP_017819848.1, WP_021034015.1, thiQ, WP_017820277.1, WP_017820278.1, treB, WP_017820629.1, NAL94_RS11900, WP_005379335.1